Saccharomyces_eubayanus (Yeast-Species-GEMs, models): Porphyrin and chlorophyll metabolism
Organism: Saccharomyces eubayanus
13 reactions and 12 genes.

1. 5-aminolevulinate synthase (r_0081), EC 2.3.1.37
   H+ + L-glycine + succinyl-CoA -> 5-aminolevulinate + carbon dioxide + coenzyme A  (mitochondrion)
   Genes: A0A0L8RNL9_SACEU
   KEGG R00830; MetaNetX MNXR95695

2. glutamyl-tRNA synthetase (r_0479), EC 6.1.1.17
   ATP + L-glutamate + tRNA(Glu) -> AMP + diphosphate + Glu-tRNA(Glu)  (cytoplasm)
   Genes: A0A0L8RJF9_SACEU
   KEGG R05578; MetaNetX MNXR100295

3. glutamyl-tRNA synthetase (r_0480), EC 6.1.1.17
   ATP + L-glutamate + tRNA(Glu) -> AMP + diphosphate + Glu-tRNA(Glu)  (mitochondrion)
   Genes: A0A0L8RIM3_SACEU
   KEGG R05578; MetaNetX MNXR100295

4. porphobilinogen synthase (r_0935), EC 4.2.1.24
   2 5-aminolevulinate -> H+ + 2 H2O + porphobilinogen  (cytoplasm)
   Genes: A0A0L8RJ32_SACEU
   KEGG R00036; MetaNetX MNXR103095

5. hydroxymethylbilane synthase (r_0557), EC 2.5.1.61
   H2O + 4 porphobilinogen -> 4 ammonium + preuroporphyrinogen  (cytoplasm)
   Genes: A0A0L8RL77_SACEU
   MetaNetX MNXR100658

6. uroporphyrinogen-III synthase (r_1083), EC 4.2.1.75
   preuroporphyrinogen -> H2O + uroporphyrinogen III  (cytoplasm)
   Genes: A0A0L8RBF1_SACEU
   KEGG R03165; MetaNetX MNXR105139

7. uroporphyrinogen decarboxylase (uroporphyrinogen III) (r_1081), EC 4.1.1.37
   4 H+ + uroporphyrinogen III -> 4 carbon dioxide + coproporphyrinogen III  (cytoplasm)
   Genes: A0A0L8RP06_SACEU
   KEGG R03197; MetaNetX MNXR105140

8. coproporphyrinogen oxidase (O2 required) (r_0304), EC 1.3.3.3
   coproporphyrinogen III + 2 H+ + oxygen -> 2 carbon dioxide + 2 H2O + protoporphyrinogen  (cytoplasm)
   Genes: A0A0L8RMW2_SACEU
   KEGG R03220; MetaNetX MNXR96880

9. uroporphyrinogen methyltransferase (r_1082), EC 2.1.1.107
   2 S-adenosyl-L-methionine + uroporphyrinogen III -> H+ + precorrin-2 + 2 S-adenosyl-L-homocysteine  (cytoplasm)
   Genes: A0A0L8RGP7_SACEU
   KEGG R03194; MetaNetX MNXR105137

10. sirohydrochlorin dehydrogenase (r_0998), EC 1.3.1.76, 4.99.1.4
   NAD + precorrin-2 -> H+ + NADH + sirohydrochlorin  (cytoplasm)
   Genes: A0A0L8RM43_SACEU
   MetaNetX MNXR104373

11. sirohydrochlorin ferrochetalase (r_0999), EC 1.3.1.76, 4.99.1.4
   iron(2+) + sirohydrochlorin -> 3 H+ + siroheme  (cytoplasm)
   Genes: A0A0L8RM43_SACEU
   KEGG R02864; MetaNetX MNXR104375

12. protoporphyrinogen oxidase (r_0942), EC 1.3.3.4
   3 oxygen + 2 protoporphyrinogen -> 6 H2O + 2 protoporphyrin  (mitochondrion)
   Genes: A0A0L8RKD8_SACEU
   KEGG R03222; MetaNetX MNXR103132

13. ferrochelatase (r_0436), EC 4.99.1.1
   iron(2+) + protoporphyrin -> ferroheme b + 2 H+  (mitochondrion)
   Genes: A0A0L8RBB5_SACEU
   KEGG R00310; MetaNetX MNXR99471